Benzoate degradation - Alcaligenes sp. NLF5-7
KEGG pathway alcn00362
Organism: Alcaligenes sp. NLF5-7 (Prokaryotes > Bacteria > Betaproteobacteria > Alcaligenes)
Projected from a reference pathway through KEGG orthologs, so not all of it need apply to this organism.
Only part of this genome's gene assignments is listed here.
Class: Metabolism > Xenobiotics biodegradation and metabolism

Catechol ortho-cleavage, catechol => 3-oxoadipate (module M00568, complete in this genome)
(1) Catechol => cis,cis-Muconate. Catechol + Oxygen <=> cis,cis-Muconate (R00817, EC 1.13.11.1). Catalysed by catechol 1,2-dioxygenase: catA (MID00_19115).
(2) cis,cis-Muconate <=> (S)-5-Oxo-2,5-dihydrofuran-2-acetate. Reaction R06989.
(3) (S)-5-Oxo-2,5-dihydrofuran-2-acetate <=> 2-Oxo-2,3-dihydrofuran-5-acetate (R06990, EC 5.3.3.4). Catalysed by muconolactone D-isomerase: catC (MID00_19095).
(4) 2-Oxo-2,3-dihydrofuran-5-acetate => 3-Oxoadipate. 2-Oxo-2,3-dihydrofuran-5-acetate + H2O <=> 3-Oxoadipate (R02991, EC 3.1.1.24). Catalysed by 3-oxoadipate enol-lactonase: pcaD (MID00_19100).

Further reactions
* Cyclohexane-1-carboxylate => trans-4-Hydroxycyclohexanecarboxylate. Cyclohexane-1-carboxylate + 2 Reduced ferredoxin + Oxygen + 2 H+ <=> trans-4-Hydroxycyclohexanecarboxylate + 2 Oxidized ferredoxin + H2O (R13327, EC 1.14.15.40). Catalysed by 3-phenylpropionate/trans-cinnamate dioxygenase ferredoxin reductase component: MID00_11720.
* Catechol => 2-Hydroxymuconate semialdehyde. Catechol + Oxygen <=> 2-Hydroxymuconate semialdehyde (R00816, EC 1.13.11.2). Catalysed by catechol 2,3-dioxygenase: MID00_18190.
* 2-Hydroxy-2,4-pentadienoate => 4-Hydroxy-2-oxopentanoate. 2-Hydroxy-2,4-pentadienoate + H2O <=> 4-Hydroxy-2-oxopentanoate (R02601, EC 4.2.1.80). Catalysed by 2-keto-4-pentenoate hydratase: mhpD (MID00_13005).
* 4-Hydroxy-2-oxopentanoate => Acetaldehyde + Pyruvate. Acetaldehyde + Pyruvate <=> 4-Hydroxy-2-oxopentanoate (R00750, EC 4.1.3.39). Catalysed by 4-hydroxy 2-oxovalerate aldolase: dmpG (MID00_12995).
* 3-Oxoadipate => 3-Oxoadipyl-CoA. Succinyl-CoA + 3-Oxoadipate <=> Succinate + 3-Oxoadipyl-CoA (R02990, EC 2.8.3.6). Catalysed by 3-oxoadipate CoA-transferase, alpha subunit: MID00_19110.
* 3-Oxoadipyl-CoA => Succinyl-CoA + Acetyl-CoA. Succinyl-CoA + Acetyl-CoA <=> CoA + 3-Oxoadipyl-CoA (R00829, EC 2.3.1.174). Catalysed by 3-oxoadipyl-CoA thiolase: pcaF (MID00_20250).
* 3,4-Dihydroxybenzoate => 4-Carboxy-2-hydroxymuconate semialdehyde. 3,4-Dihydroxybenzoate + Oxygen <=> 4-Carboxy-2-hydroxymuconate semialdehyde (R01632, EC 1.13.11.8). Catalysed by protocatechuate 4,5-dioxygenase, alpha chain: ligA (MID00_01265).
* Parapyruvate => Pyruvate. Parapyruvate <=> 2 Pyruvate (R00008, EC 4.1.3.17). Catalysed by 4-hydroxy-4-methyl-2-oxoglutarate aldolase: ligK (MID00_01255).
* 4-Hydroxybenzoate <=> 3,4-Dihydroxybenzoate. 4-Hydroxybenzoate + Oxygen + NADPH + H+ <=> 3,4-Dihydroxybenzoate + NADP+ + H2O (R01298, EC 1.14.13.2). Catalysed by p-hydroxybenzoate 3-monooxygenase: pobA (MID00_01205).
* 3-Hydroxypimeloyl-CoA => 3-Oxopimeloyl-CoA. 3-Hydroxypimeloyl-CoA + NAD+ <=> 3-Oxopimeloyl-CoA + NADH + H+ (R05305, EC 1.1.1.35). Catalysed by 3-hydroxyacyl-CoA dehydrogenase / enoyl-CoA hydratase / 3-hydroxybutyryl-CoA epimerase: MID00_08385.
* Crotonoyl-CoA => (S)-3-Hydroxybutanoyl-CoA. (S)-3-Hydroxybutanoyl-CoA <=> Crotonoyl-CoA + H2O (R03026, EC 4.2.1.17). Catalysed by 3-hydroxyacyl-CoA dehydrogenase / enoyl-CoA hydratase / 3-hydroxybutyryl-CoA epimerase: MID00_08385.
* 2-Hydroxy-2-hydropyrone-4,6-dicarboxylate => 2-Pyrone-4,6-dicarboxylate. 2-Hydroxy-2-hydropyrone-4,6-dicarboxylate + NAD+ <=> 2-Pyrone-4,6-dicarboxylate + NADH + H+ (R04278, EC 1.1.1.312). Catalysed by 2-hydroxy-4-carboxymuconate semialdehyde hemiacetal dehydrogenase: MID00_01275.
* (1E)-4-Oxobut-1-ene-1,2,4-tricarboxylate => 4-Carboxy-4-hydroxy-2-oxoadipate. 4-Carboxy-4-hydroxy-2-oxoadipate <=> (1E)-4-Oxobut-1-ene-1,2,4-tricarboxylate + H2O (R04478, EC 4.2.1.83). Catalysed by 4-oxalmesaconate hydratase: MID00_01250.
* 4-Carboxy-4-hydroxy-2-oxoadipate <=> Oxaloacetate + Pyruvate (R00350, EC 4.1.3.17). Catalysed by 4-hydroxy-4-methyl-2-oxoglutarate aldolase: ligK.
* (1E)-4-Oxobut-1-ene-1,2,4-tricarboxylate <=> (1E,3E)-4-Hydroxybuta-1,3-diene-1,2,4-tricarboxylate (R07839, EC 5.3.2.8). Catalysed by 4-oxalomesaconate tautomerase: MID00_01240.
* 2-Hydroxy-2-hydropyrone-4,6-dicarboxylate => 2-Pyrone-4,6-dicarboxylate. 2-Hydroxy-2-hydropyrone-4,6-dicarboxylate + NADP+ <=> 2-Pyrone-4,6-dicarboxylate + NADPH + H+ (R04279, EC 1.1.1.312). Catalysed by 2-hydroxy-4-carboxymuconate semialdehyde hemiacetal dehydrogenase: MID00_01275.
* 3-Sulfocatechol => 2-Hydroxymuconate. 3-Sulfocatechol + Oxygen + H2O <=> 2-Hydroxymuconate + Sulfite (R07795, EC 1.13.11.2). Catalysed by catechol 2,3-dioxygenase: MID00_18190.
* Benzoate => (1R,6S)-1,6-Dihydroxycyclohexa-2,4-diene-1-carboxylate. Benzoate + NADH + H+ + Oxygen <=> (1R,6S)-1,6-Dihydroxycyclohexa-2,4-diene-1-carboxylate + NAD+ (R05621, EC 1.14.12.10). Catalysed by benzoate/toluate 1,2-dioxygenase subunit beta: benB (MID00_18835); benzoate/toluate 1,2-dioxygenase reductase component: benC (MID00_18830).
* (1R,6S)-1,6-Dihydroxycyclohexa-2,4-diene-1-carboxylate => Catechol. (1R,6S)-1,6-Dihydroxycyclohexa-2,4-diene-1-carboxylate + NAD+ <=> Catechol + NADH + CO2 + H+ (R00813, EC 1.3.1.25). Catalysed by dihydroxycyclohexadiene carboxylate dehydrogenase: MID00_18825.
* Benzoate => (1R,6S)-1,6-Dihydroxycyclohexa-2,4-diene-1-carboxylate. Benzoate + NADPH + H+ + Oxygen <=> (1R,6S)-1,6-Dihydroxycyclohexa-2,4-diene-1-carboxylate + NADP+ (R05622, EC 1.14.12.10). Catalysed by benzoate/toluate 1,2-dioxygenase subunit beta: benB; benzoate/toluate 1,2-dioxygenase reductase component: benC.

Modules complete in this genome
* Benzoate degradation, benzoate => catechol / methylbenzoate => methylcatechol (M00551)
* Catechol ortho-cleavage, catechol => 3-oxoadipate (M00568)
